Organism: Olea europaea
Source: MapMan bin assignment (PLAZA 5.0)

Hydroxymethylpyrimidine diphosphate (6):
Oeu009379.1, Oeu010185.1, Oeu014442.1, Oeu049272.2, Oeu049828.1, Oeu052082.1

Thiazole (3):
Oeu022324.1, Oeu051220.1, Oeu032443.1

Diphosphokinase (1):
Oeu032104.1

MapMan bin: Coenzyme metabolism > thiamine pyrophosphate biosynthesis
Identifier: 7.2
Parent bin: Coenzyme metabolism
Child terms with annotated genes: Coenzyme metabolism > thiamine pyrophosphate biosynthesis > hydroxymethylpyrimidine diphosphate biosynthesis (6); Coenzyme metabolism > thiamine pyrophosphate biosynthesis > thiazole biosynthesis (3); Coenzyme metabolism > thiamine pyrophosphate biosynthesis > thiamine diphosphokinase (1)
